Pyridoxal 5'-phosphate biosynthesis in Bifidobacterium angulatum DSM 20098 = JCM 7096

Class: Cofactor biosynthesis. Proteins placed by automatic annotation (unreviewed entries).

Member: pyridoxal 5'-phosphate synthase (glutamine hydrolyzing) (EC 4.3.3.6). Genes: pdxS (BIFANG_03657, C4FH26)
  aldehydo-D-ribose 5-phosphate + D-glyceraldehyde 3-phosphate + L-glutamine = pyridoxal 5'-phosphate + L-glutamate + phosphate + 3 H2O + H(+) [RHEA:31507]
Member: pyridoxal 5'-phosphate synthase (glutamine hydrolyzing) (EC 4.3.3.6); glutaminase (EC 3.5.1.2). Genes: pdxT (BIFANG_03658, C4FH27)
  aldehydo-D-ribose 5-phosphate + D-glyceraldehyde 3-phosphate + L-glutamine = pyridoxal 5'-phosphate + L-glutamate + phosphate + 3 H2O + H(+) [RHEA:31507]
  L-glutamine + H2O = L-glutamate + NH4(+) [RHEA:15889]
